# Glycerophospholipid metabolism - Psychroserpens ponticola
KEGG pathway ppon00564
Organism: Psychroserpens ponticola (Prokaryotes > Bacteria > Bacteroidota > Psychroserpens)
Genes are placed on KEGG's reference pathway by orthology. The organism may not use every step.
Class: Metabolism > Lipid metabolism

## Phosphatidylethanolamine (PE) biosynthesis, PA => PS => PE (module M00093, complete in this genome)
Step 1: Phosphatidate => CDP-diacylglycerol. CTP + Phosphatidate <=> Diphosphate + CDP-diacylglycerol (R01799, EC 2.7.7.41). Catalysed by phosphatidate cytidylyltransferase: MUN68_002570.
Step 2: CDP-diacylglycerol => Phosphatidylserine. CDP-diacylglycerol + L-Serine <=> CMP + Phosphatidylserine (R01800, EC 2.7.8.8). Catalysed by CDP-diacylglycerol---serine O-phosphatidyltransferase: MUN68_003430.
Step 3: Phosphatidylserine => Phosphatidylethanolamine. Phosphatidylserine <=> Phosphatidylethanolamine + CO2 (R02055, EC 4.1.1.65). Catalysed by phosphatidylserine decarboxylase: MUN68_002565.

## Further reactions
* 1,2-Diacyl-sn-glycerol => Phosphatidate. ATP + 1,2-Diacyl-sn-glycerol <=> ADP + Phosphatidate (R02240, EC 2.7.1.107). Catalysed by diacylglycerol kinase (ATP): MUN68_004495, MUN68_005370.
* sn-Glycero-3-phosphocholine => sn-Glycerol 3-phosphate + Choline. sn-Glycero-3-phosphocholine + H2O <=> Choline + sn-Glycerol 3-phosphate (R01030, EC 3.1.4.46). Catalysed by glycerophosphoryl diester phosphodiesterase: MUN68_014385.
* sn-Glycerol 3-phosphate <=> Glycerone phosphate. sn-Glycerol 3-phosphate + NAD+ <=> Glycerone phosphate + NADH + H+ (R00842, EC 1.1.1.94). Catalysed by glycerol-3-phosphate dehydrogenase (NAD(P)+): MUN68_000015.
* 1-Acyl-sn-glycerol 3-phosphate => Phosphatidate. Phosphatidate + CoA <=> 1-Acyl-sn-glycerol 3-phosphate + Acyl-CoA (R02241, EC 2.3.1.51). Catalysed by 1-acyl-sn-glycerol-3-phosphate acyltransferase: MUN68_016040, MUN68_016255.
* sn-Glycerol 3-phosphate <=> Glycerone phosphate. sn-Glycerol 3-phosphate + NADP+ <=> Glycerone phosphate + NADPH + H+ (R00844, EC 1.1.1.94). Catalysed by glycerol-3-phosphate dehydrogenase (NAD(P)+): MUN68_000015.
* sn-Glycero-3-phosphoethanolamine => Ethanolamine + sn-Glycerol 3-phosphate. sn-Glycero-3-phosphoethanolamine + H2O <=> Ethanolamine + sn-Glycerol 3-phosphate (R01470, EC 3.1.4.46). Catalysed by glycerophosphoryl diester phosphodiesterase: MUN68_014385.
* Phosphatidylglycerol => Cardiolipin. 2 Phosphatidylglycerol <=> Cardiolipin + Glycerol (R07390, EC 2.7.8.-). Catalysed by cardiolipin synthase A/B: cls (MUN68_011185), MUN68_014770.
* Phosphatidylglycerol => Cardiolipin. Phosphatidylglycerol + Phosphatidylethanolamine <=> Cardiolipin + Ethanolamine (R11062, EC 2.7.8.-). Catalysed by cardiolipin synthase C: MUN68_011600.

## Modules complete in this genome
* Phosphatidylethanolamine (PE) biosynthesis, PA => PS => PE (M00093)
